MapMan bin: Protein homeostasis > ubiquitin-proteasome system > 26S proteasome > 20S core particle > alpha-type components > component alpha type-6
Species: Trochodendron aralioides
Database: MapMan bin assignment (PLAZA 5.0)
Identifier: 19.2.5.1.1.6
Parent bin: Protein homeostasis > ubiquitin-proteasome system > 26S proteasome > 20S core particle > alpha-type components

Genes assigned to this bin (3):
- TAR628G0879
- TAR381G1175
- TAR376G0460
